Biotin metabolism - Rubrobacter radiotolerans
KEGG pathway rrd00780
Organism: Rubrobacter radiotolerans (Prokaryotes > Bacteria > Actinomycetota > Rubrobacter)
Projected from a reference pathway through KEGG orthologs, so not all of it need apply to this organism.
Class: Metabolism > Metabolism of cofactors and vitamins

Biotin (vitamin H or vitamin B7) is the essential cofactor of biotin-dependent carboxylases, such as pyruvate carboxylase and acetyl-CoA carboxylase. Mammals cannot synthesize biotin, while in bacteria, fungi, and plants it is synthesized from pimelate thioester through different pathways. In E. coli and many organisms, pimelate thioester is derived from malonyl-ACP. The pathway starts with the methylation to malonyl-ACP methyl ester, followed by the fatty acid chain elongation cycle to form pimeloyl-ACP methyl ester, which is then demethylated to form pimeloyl-ACP. Pimeloyl-ACP is converted to biotin through the final four steps in the biotin bicyclic ring assembly, which are conserved among biotin-producing organisms. In B. subtilis, biotin is derived from pimeloyl-ACP formed by oxidative cleavage of long-chain acyl-ACPs. Some bacteria synthesize biotin from pimeloyl-CoA derived from pimelate. Biotin is covalently attached to biotin-dependent carboxylase by biotin protein ligase, also known as holocarboxylase synthase in mammals, to form an active holocarboxylase. After degradation of the biotinylated carboxylase into biocytin, it is further degraded by biotinidase to release free biotin, which is recycled in holocarboxylase synthesis. Biotin is catabolized by beta-oxidation of the valeric acid side chain or oxidation of sulfur in the heterocyclic ring.

Pimeloyl-ACP biosynthesis, BioC-BioH pathway, malonyl-ACP => pimeloyl-ACP (module M00572, partly present)
1) Malonyl-[acyl-carrier protein] => Malonyl-[acp] methyl ester. Reaction R09543. No gene is listed for this step.
2) Malonyl-[acp] methyl ester => 3-Ketoglutaryl-[acp] methyl ester. Malonyl-[acp] methyl ester + Malonyl-[acyl-carrier protein] <=> 3-Ketoglutaryl-[acp] methyl ester + CO2 + Acyl-carrier protein (R10115, EC 2.3.1.179). Catalysed by 3-oxoacyl-[acyl-carrier-protein] synthase II: RradSPS_1040, RradSPS_1389.
3) 3-Ketoglutaryl-[acp] methyl ester => 3-Hydroxyglutaryl-[acp] methyl ester. 3-Ketoglutaryl-[acp] methyl ester + NADPH + H+ <=> 3-Hydroxyglutaryl-[acp] methyl ester + NADP+ (R10116, EC 1.1.1.100). Catalysed by 3-oxoacyl-[acyl-carrier protein] reductase: RradSPS_0599, RradSPS_0625, RradSPS_1154, RradSPS_1387, RradSPS_2980.
4) 3-Hydroxyglutaryl-[acp] methyl ester => Enoylglutaryl-[acp] methyl ester. 3-Hydroxyglutaryl-[acp] methyl ester <=> Enoylglutaryl-[acp] methyl ester + H2O (R10117, EC 4.2.1.59). Catalysed by 3-hydroxyacyl-[acyl-carrier-protein] dehydratase: RradSPS_1386.
5) Enoylglutaryl-[acp] methyl ester => Glutaryl-[acp] methyl ester. Reaction R10118. No gene is listed for this step.
6) Glutaryl-[acp] methyl ester => 3-Ketopimeloyl-[acp] methyl ester. Glutaryl-[acp] methyl ester + Malonyl-[acyl-carrier protein] <=> 3-Ketopimeloyl-[acp] methyl ester + CO2 + Acyl-carrier protein (R10119, EC 2.3.1.179). Catalysed by 3-oxoacyl-[acyl-carrier-protein] synthase II: RradSPS_1040, RradSPS_1389.
7) 3-Ketopimeloyl-[acp] methyl ester => 3-Hydroxypimeloyl-[acp] methyl ester. 3-Ketopimeloyl-[acp] methyl ester + NADPH + H+ <=> 3-Hydroxypimeloyl-[acp] methyl ester + NADP+ (R10120, EC 1.1.1.100). Catalysed by 3-oxoacyl-[acyl-carrier protein] reductase: RradSPS_0599, RradSPS_0625, RradSPS_1154, RradSPS_1387, RradSPS_2980.
8) 3-Hydroxypimeloyl-[acp] methyl ester => Enoylpimeloyl-[acp] methyl ester. 3-Hydroxypimeloyl-[acp] methyl ester <=> Enoylpimeloyl-[acp] methyl ester + H2O (R10121, EC 4.2.1.59). Catalysed by 3-hydroxyacyl-[acyl-carrier-protein] dehydratase: RradSPS_1386.
9) Enoylpimeloyl-[acp] methyl ester => Pimeloyl-[acyl-carrier protein] methyl ester. Reaction R10122. No gene is listed for this step.
10) Pimeloyl-[acyl-carrier protein] methyl ester => Pimeloyl-[acyl-carrier protein]. Reaction R09725. No gene is listed for this step.

Further reactions
Biotin => Biotinyl-5'-AMP. ATP + Biotin <=> Diphosphate + Biotinyl-5'-AMP (R01074, EC 6.3.4.15). Catalysed by BirA family transcriptional regulator, biotin operon repressor / biotin---[acetyl-CoA-carboxylase] ligase: RradSPS_0470.
Biotinyl-5'-AMP => Holo-[carboxylase]. Biotinyl-5'-AMP + Apo-[carboxylase] <=> AMP + Holo-[carboxylase] (R05145, EC 6.3.4.15). Catalysed by BirA family transcriptional regulator, biotin operon repressor / biotin---[acetyl-CoA-carboxylase] ligase: RradSPS_0470.

Other genes on the map
RradSPS_2787: 7-keto-8-aminopelargonate synthetase-related enzyme [K00654; EC 2.3.1.50]
